mitoYeastGEM (mitoYeast-GEM): genome-scale metabolic model of Saccharomyces cerevisiae S288C

The model has 4039 reactions, 2770 metabolites and 1144 genes. Metabolites by compartment: cytoplasm 844, mitochondrion 352, extracellular 253, endoplasmic reticulum membrane 238, mitochondrial membrane 147, lipid particle 145, endoplasmic reticulum 138, peroxisome 133, cell envelope 121, vacuolar membrane 86, nucleus 80, Golgi membrane 79, Golgi 61, vacuole 54, mitochondrial intermembrane space 39.

Subsystems (reactions, genes):
- Reactions with no subsystem: 1947, 437
- Biosynthesis of secondary metabolites: 605, 295
- Glycerophospholipid metabolism: 572, 42
- Glycerolipid metabolism: 331, 30
- Biosynthesis of antibiotics: 282, 221
- Exchange and demand reactions: 247, 0
- Phosphatidylinositol signaling system: 216, 23
- Inositol phosphate metabolism: 200, 22
- Biosynthesis of amino acids: 138, 122
- Steroid biosynthesis: 115, 25
- Fatty acid metabolism: 106, 24
- Carbon metabolism: 102, 107
- Peroxisome: 92, 21
- Fatty acid degradation: 91, 20
- Purine metabolism: 80, 62
- Sphingolipid metabolism: 80, 16
- Biosynthesis of unsaturated fatty acids: 79, 11
- Gluconeogenesis: 71, 60
- Glycolysis: 71, 60
- Pyrimidine metabolism: 57, 37
- 2-Oxocarboxylic acid metabolism: 54, 36
- Pyruvate metabolism: 50, 47
- Cysteine and methionine metabolism: 50, 40
- Valine, leucine and isoleucine degradation: 49, 20
- Glycine, serine and threonine metabolism: 47, 36
- Fatty acid elongation: 41, 8
- Terpenoid backbone biosynthesis: 36, 15
- Aminoacyl-tRNA biosynthesis: 36, 38
- Glyoxylate and dicarboxylate metabolism: 35, 30
- Fatty acid biosynthesis: 35, 13
- Tyrosine metabolism: 33, 19
- Autophagy - yeast: 33, 13
- Arginine and proline metabolism: 32, 19
- Citrate cycle (TCA cycle): 32, 34
- Phenylalanine, tyrosine and tryptophan biosynthesis: 31, 19
- MAPK signaling pathway - yeast: 30, 13
- Alanine, aspartate and glutamate metabolism: 30, 26
- Tryptophan metabolism: 27, 23
- Nicotinate and nicotinamide metabolism: 26, 24
- One carbon pool by folate: 26, 20
- Endocytosis: 24, 2
- Pantothenate and CoA biosynthesis: 23, 18
- Propanoate metabolism: 23, 22
- Valine, leucine and isoleucine biosynthesis: 22, 12
- Arginine biosynthesis: 22, 16
- Amino sugar and nucleotide sugar metabolism: 21, 26
- Glutathione metabolism: 21, 27
- Histidine metabolism: 20, 13
- Pentose phosphate pathway: 20, 25
- Starch and sucrose metabolism: 19, 40
- Phenylalanine metabolism: 19, 13
- beta-Alanine metabolism: 18, 12
- Fructose and mannose metabolism: 18, 20
- Phosphonate and phosphinate metabolism: 18, 4
- Phagosome: 18, 17
- Sulfur metabolism: 17, 36
- Lysine biosynthesis: 16, 15
- Mitophagy - yeast: 16, 1
- AGE-RAGE signaling pathway in diabetic complications: 16, 1
- Lysine degradation: 15, 14
- Pentose and glucuronate interconversions: 15, 13
- Porphyrin and chlorophyll metabolism: 14, 13
- Oxidative phosphorylation: 14, 71
- Galactose metabolism: 14, 21
- Thiamine metabolism: 13, 13
- Riboflavin metabolism: 12, 12
- Folate biosynthesis: 12, 9
- Selenocompound metabolism: 11, 16
- Butanoate metabolism: 10, 8
- Ubiquinone and other terpenoid-quinone biosynthesis: 10, 11
- ABC transporters: 10, 2
- Biotin metabolism: 9, 7
- Vitamin B6 metabolism: 8, 4
- Autophagy - other: 8, 2
- Glycosylphosphatidylinositol (GPI)-anchor biosynthesis: 7, 9
- Meiosis - yeast: 5, 22
- Longevity regulating pathway - multiple species: 5, 9
- Synthesis and degradation of ketone bodies: 4, 2
- Nitrogen metabolism: 4, 5
- C5-Branched dibasic acid metabolism: 3, 3
- Monobactam biosynthesis: 3, 3
- N-Glycan biosynthesis: 3, 3
- RNA degradation: 3, 7
- Taurine and hypotaurine metabolism: 3, 3
- Sesquiterpenoid and triterpenoid biosynthesis: 3, 2
- Atrazine degradation: 2, 1
- Various types of N-glycan biosynthesis: 2, 9
- Other types of O-glycan biosynthesis: 2, 13
- Carbapenem biosynthesis: 2, 2
- Cell cycle - yeast: 1, 4
- Mannose type O-glycan biosynthesis: 1, 5
- Sulfur relay system: 1, 3

Biomass reaction biomass pseudoreaction: 55.3 ATP + 55.3 H2O + lipid + protein + carbohydrate + RNA + DNA + cofactor + ion => 55.3 ADP + biomass + 55.3 H+ + 55.3 phosphate